Phosphatidylglycerol biosynthesis in Limimaricola cinnabarinus LL-001

Class: Phospholipid metabolism. Proteins placed by automatic annotation (unreviewed entries).

Sub-pathway: phosphatidylglycerol from CDP-diacylglycerol
Step 2 of 2: phosphatidylglycerophosphatase (EC 3.1.3.27). Genes: MBELCI_2463 (U2YMJ5)
  a 1,2-diacyl-sn-glycero-3-phospho-(1'-sn-glycero-3'-phosphate) + H2O = a 1,2-diacyl-sn-glycero-3-phospho-(1'-sn-glycerol) + phosphate [RHEA:33751]
